A KEGG organism pathway
Organism: Alcaligenes parafaecalis HL2 (Prokaryotes > Bacteria > Betaproteobacteria > Burkholderiales)
Derived from the reference map by orthology, which does not show that the pathway is active here.
Only part of this genome's gene assignments is listed here.

[Reactions]
- L-Tyrosine <=> 3-(4-Hydroxyphenyl)pyruvate. L-Tyrosine + 2-Oxoglutarate <=> 3-(4-Hydroxyphenyl)pyruvate + L-Glutamate (R00734, EC 2.6.1.9). Catalysed by histidinol-phosphate aminotransferase: hisC (AB1Z35_05400).
- 4-Maleylacetoacetate <=> 4-Fumarylacetoacetate (R03181, EC 5.2.1.2). Catalysed by maleylacetoacetate isomerase: maiA (AB1Z35_06430).

The pathway described above: Tyrosine metabolism - Alcaligenes parafaecalis HL2
KEGG pathway apar00350
Class: Metabolism > Amino acid metabolism
